Organism: endosymbiont of Tevnia jerichonana (vent Tica). Proteins placed by automatic annotation (unreviewed entries).

Sub-pathway: pyridoxine 5'-phosphate from D-erythrose 4-phosphate
Step 3 of 5: phosphoserine transaminase (EC 2.6.1.52). Genes: serC (TevJSym_ad01410, G2FD27)
  O-phospho-L-serine + 2-oxoglutarate = 3-phosphooxypyruvate + L-glutamate [RHEA:14329]
  4-(phosphooxy)-L-threonine + 2-oxoglutarate = (R)-3-hydroxy-2-oxo-4-phosphooxybutanoate + L-glutamate [RHEA:16573]
Step 5 of 5: pyridoxine 5'-phosphate synthase (EC 2.6.99.2). Genes: pdxJ (TevJSym_ah00420, G2FE93)
  3-amino-2-oxopropyl phosphate + 1-deoxy-D-xylulose 5-phosphate = pyridoxine 5'-phosphate + phosphate + 2 H2O + H(+) [RHEA:15265]

Pathway: pyridoxine 5'-phosphate biosynthesis (cofactor biosynthesis) in endosymbiont of Tevnia jerichonana (vent Tica).
